Organism: Solanum lycopersicum
Source: MapMan bin assignment (MapMan store resource 539)

Genes assigned to this bin (2):
- LOC101248968 (transcription initiation factor TFIID subunit 14b)
- LOC101257425 (transcription initiation factor TFIID subunit 14b)

MapMan bin: Chromatin organisation > post-translational histone modification > histone acetylation > NuA4 histone acetyltransferase complex > module shared with NuA4/SWR1 complexes > component YAF9
Identifier: 12.3.2.1.5.2
Parent bin: Chromatin organisation > post-translational histone modification > histone acetylation > NuA4 histone acetyltransferase complex > module shared with NuA4/SWR1 complexes
